Two-component system - Parapusillimonas sp. JC17
KEGG pathway pajc02020
Organism: Parapusillimonas sp. JC17 (Prokaryotes > Bacteria > Betaproteobacteria > Parapusillimonas)
Projected from a reference pathway through KEGG orthologs, so not all of it need apply to this organism.
Only part of this genome's gene assignments is listed here.
Class: Environmental Information Processing > Signal transduction

Two-component signal transduction systems enable bacteria to sense, respond, and adapt to changes in their environment or in their intracellular state. Each two-component system consists of a sensor protein-histidine kinase (HK) and a response regulator (RR). In the prototypical two-component pathway, the sensor HK phosphorylates its own conserved His residue in response to a signal(s) in the environment. Subsequently, the phosphoryl group of HK is transferred onto a specific Asp residue on the RR. The activated RR can then effect changes in cellular physiology, often by regulating gene expression. Two-component pathways thus often enable cells to sense and respond to stimuli by inducing changes in transcription.

## Genes
ampC (ACSBPU_10925): beta-lactamase class C [K01467; EC 3.5.2.6]
pstS (ACSBPU_05955): phosphate transport system substrate-binding protein [K02040]
phoB (ACSBPU_20655): two-component system, OmpR family, phosphate regulon response regulator PhoB [K07657]
ACSBPU_00550: TRAP transporter large permease [K11690]
